A KEGG organism pathway
Organism: Sphingomonas nostoxanthinifaciens (Prokaryotes > Bacteria > Alphaproteobacteria > Sphingomonas)
Derived from the reference map by orthology, which does not show that the pathway is active here.
Only part of this genome's gene assignments is listed here.

Reactions
  3-Chloro-2-methyldienelactone => 3-Chloro-2-methylmaleylacetate. 3-Chloro-2-methyldienelactone + H2O <=> 3-Chloro-2-methylmaleylacetate (R09220, EC 3.1.1.45). Catalysed by carboxymethylenebutenolidase: K8P63_12425.
  2-Chloro-5-methyl-cis-dienelactone => 2-Chloro-5-methylmaleylacetate. 2-Chloro-5-methyl-cis-dienelactone + H2O <=> 2-Chloro-5-methylmaleylacetate (R09222, EC 3.1.1.45). Catalysed by carboxymethylenebutenolidase: K8P63_12425.

The pathway described above: Toluene degradation - Sphingomonas nostoxanthinifaciens
KEGG pathway snos00623
Class: Metabolism > Xenobiotics biodegradation and metabolism
